One subsystem of AGORA2 Leuconostoc gelidum KCTC 3527, a genome-scale metabolic model of Leuconostoc gelidum KCTC 3527, version 2.01: 128 reactions and 126 genes.
Reactions are grouped by the subsystem they have in other AGORA2 strains.

1. meso-2,6-Diaminoheptanedioate transport via proton symport, reversible
   meso-2,6-Diaminoheptanedioate [extracellular] + H+ [extracellular] ⇌ meso-2,6-Diaminoheptanedioate [cytoplasm] + H+ [cytoplasm]

2. Acetaldehyde Reversible Transport
   Acetaldehyde [extracellular] ⇌ Acetaldehyde [cytoplasm]

3. N-Acetyl-D-glucosamine transport via PEP:Pyr PTS, EC 2.7.1.69
   N-acetyl-D-glucosamine [extracellular] + Phosphoenolpyruvate [cytoplasm] → N-acetyl-D-glucosamine 6-phosphate(2-) [cytoplasm] + Pyruvate [cytoplasm]
   Genes: unknown gene and EUI_RS0104415 and unknown genes

4. acetate transporter
   Acetate [extracellular] ⇌ Acetate [cytoplasm]

5. L-alanyl-L-aspartate transport via ABC system
   L-alanyl-L-aspartate [extracellular] + ATP [cytoplasm] + H2O [cytoplasm] → ADP [cytoplasm] + L-alanyl-L-aspartate [cytoplasm] + H+ [cytoplasm] + phosphate [cytoplasm]
   Genes: EUI_RS0100195 or EUI_RS0103250 or EUI_RS0100185 or EUI_RS0103260 or EUI_RS0100200 or EUI_RS0103255 or EUI_RS0100180 or EUI_RS0103270 or EUI_RS0103275 or EUI_RS0104475

6. L-alanyl-L-glutamine transport via ABC system
   L-alanyl-L-glutamine [extracellular] + ATP [cytoplasm] + H2O [cytoplasm] → ADP [cytoplasm] + L-alanyl-L-glutamine [cytoplasm] + H+ [cytoplasm] + phosphate [cytoplasm]
   Genes: EUI_RS0100195 or EUI_RS0103250 or EUI_RS0103260 or EUI_RS0100185 or EUI_RS0103255 or EUI_RS0100200 or EUI_RS0103275 or EUI_RS0104475 or EUI_RS0103270 or EUI_RS0100180

7. L-alanyl-L-glutamate transport via ABC system
   L-alanyl-L-glutamate [extracellular] + ATP [cytoplasm] + H2O [cytoplasm] → ADP [cytoplasm] + L-alanyl-L-glutamate [cytoplasm] + H+ [cytoplasm] + phosphate [cytoplasm]
   Genes: EUI_RS0103250 or EUI_RS0100195 or EUI_RS0103260 or EUI_RS0100185 or EUI_RS0100200 or EUI_RS0103255 or EUI_RS0103270 or EUI_RS0103275 or EUI_RS0104475 or EUI_RS0100180

8. L-alanylglycine transport via ABC system
   L-alanylglycine [extracellular] + ATP [cytoplasm] + H2O [cytoplasm] → ADP [cytoplasm] + L-alanylglycine [cytoplasm] + H+ [cytoplasm] + phosphate [cytoplasm]
   Genes: EUI_RS0103250 or EUI_RS0100195 or EUI_RS0100185 or EUI_RS0103260 or EUI_RS0103255 or EUI_RS0100200 or EUI_RS0100180 or EUI_RS0103270 or EUI_RS0104475 or EUI_RS0103275

9. L-alanyl-L-histidine transport via ABC system
   L-alanyl-L-histidine [extracellular] + ATP [cytoplasm] + H2O [cytoplasm] → ADP [cytoplasm] + L-alanyl-L-histidine [cytoplasm] + H+ [cytoplasm] + phosphate [cytoplasm]
   Genes: EUI_RS0100195 or EUI_RS0103250 or EUI_RS0100185 or EUI_RS0103260 or EUI_RS0103255 or EUI_RS0100200 or EUI_RS0100180 or EUI_RS0104475 or EUI_RS0103275 or EUI_RS0103270

10. L-alanyl-L-leucine transport via ABC system
   L-alanyl-L-leucine [extracellular] + ATP [cytoplasm] + H2O [cytoplasm] → ADP [cytoplasm] + L-alanyl-L-leucine [cytoplasm] + H+ [cytoplasm] + phosphate [cytoplasm]
   Genes: EUI_RS0103250 or EUI_RS0100195 or EUI_RS0103260 or EUI_RS0100185 or EUI_RS0103255 or EUI_RS0100200 or EUI_RS0100180 or EUI_RS0103270 or EUI_RS0104475 or EUI_RS0103275

11. Transport of Alanine via Pat4
   L-alanine [extracellular] ⇌ L-alanine [cytoplasm]
   Genes: 927691.3.937.peg

12. L-alanyl-L-threonine transport via ABC system
   L-alanyl-L-threonine [extracellular] + ATP [cytoplasm] + H2O [cytoplasm] → ADP [cytoplasm] + L-alanyl-L-threonine [cytoplasm] + H+ [cytoplasm] + phosphate [cytoplasm]
   Genes: EUI_RS0103250 or EUI_RS0100195 or EUI_RS0103260 or EUI_RS0100185 or EUI_RS0100200 or EUI_RS0103255 or EUI_RS0103270 or EUI_RS0104475 or EUI_RS0103275 or EUI_RS0100180

13. arbutin transport via PEP:Pyr PTS
   Arbutin [extracellular] + Phosphoenolpyruvate [cytoplasm] → Arbutin 6-phosphate [cytoplasm] + Pyruvate [cytoplasm]
   Genes: EUI_RS0101735 and unknown gene and EUI_RS0101735 and EUI_RS0104415 and EUI_RS0101735

14. L-arabinose transport via ABC system, EC 3.6.3.17
   L-arabinose [extracellular] + ATP [cytoplasm] + H2O [cytoplasm] → ADP [cytoplasm] + L-arabinose [cytoplasm] + H+ [cytoplasm] + phosphate [cytoplasm]
   Genes: EUI_RS0108275 or EUI_RS0108735

15. L-arabinose transport via proton symport
   L-arabinose [extracellular] + H+ [extracellular] ⇌ L-arabinose [cytoplasm] + H+ [cytoplasm]
   Genes: EUI_RS0103070

16. arsenobetaine transport in via ABC system
   Arsenobetaine [extracellular] + ATP [cytoplasm] + H2O [cytoplasm] → ADP [cytoplasm] + Arsenobetaine [cytoplasm] + H+ [cytoplasm] + phosphate [cytoplasm]
   Genes: EUI_RS0102400 and EUI_RS0102405 and EUI_RS0102400

17. L-asparagine reversible transport via proton symport
   L-asparagine [extracellular] + H+ [extracellular] ⇌ L-asparagine [cytoplasm] + H+ [cytoplasm]

18. Biotin transport via ABC system
   ATP [cytoplasm] + Biotin [extracellular] + H2O [cytoplasm] → ADP [cytoplasm] + Biotin [cytoplasm] + H+ [cytoplasm] + phosphate [cytoplasm]
   Genes: 927691.3.455_16.peg or 927691.3.634_16.peg

19. Benzamide transport via proton symport
   Benzamide [extracellular] + H+ [extracellular] ⇌ Benzamide [cytoplasm] + H+ [cytoplasm]

20. beta-glucuronidase reaction product export Benzoate
   benzoate [cytoplasm] → benzoate [extracellular]

21. Calcium transport via proton antiport, irreversible
   calcium(2+) [extracellular] + H+ [cytoplasm] → calcium(2+) [cytoplasm] + H+ [extracellular]

22. cadmium transport out via ABC system, EC 3.6.3.3, 3.6.3.46
   ATP [cytoplasm] + Cadmium [cytoplasm] + H2O [cytoplasm] → ADP [cytoplasm] + Cadmium [extracellular] + H+ [cytoplasm] + phosphate [cytoplasm]
   Genes: EUI_RS0102665 or EUI_RS0102025

23. cadmium transport out via antiport, reversible
   Cadmium [cytoplasm] + H+ [extracellular] + potassium [extracellular] ⇌ Cadmium [extracellular] + H+ [cytoplasm] + potassium [cytoplasm]
   Genes: EUI_RS0102675 or EUI_RS0107260

24. potassium transport via uniport reversible (facilitated diffusion)
   potassium [extracellular] ⇌ potassium [cytoplasm]

25. potassium proton antiporter irreversible
   H+ [extracellular] + potassium [cytoplasm] → H+ [cytoplasm] + potassium [extracellular]
   Genes: EUI_RS0102555 or EUI_RS0102550

26. Zinc transport out via antiport
   H+ [extracellular] + potassium [extracellular] + Zinc [cytoplasm] ⇌ H+ [cytoplasm] + potassium [cytoplasm] + Zinc [extracellular]
   Genes: EUI_RS0107260 or EUI_RS0102675

27. zinc transport via ABC system, EC 3.6.3.5
   ATP [cytoplasm] + H2O [cytoplasm] + Zinc [extracellular] → ADP [cytoplasm] + H+ [cytoplasm] + phosphate [cytoplasm] + Zinc [cytoplasm]
   Genes: (EUI_RS0103040 or EUI_RS0103550) and (EUI_RS0103555 or EUI_RS0103035) and (EUI_RS0100245 or EUI_RS0103030)

28. cellobiose transport via PEPPyr PTS
   cellobiose [extracellular] + Phosphoenolpyruvate [cytoplasm] → 6-Phospho-beta-D-glucosyl-(1,4)-D-glucose [cytoplasm] + Pyruvate [cytoplasm]
   Genes: ((EUI_RS0102145 or EUI_RS0106685) and (EUI_RS0106675 or EUI_RS0107080 or EUI_RS0102135)) or EUI_RS0106695 or EUI_RS0102140

29. L-cysteinylglycine transport via ABC system
   ATP [cytoplasm] + L-cysteinylglycine [extracellular] + H2O [cytoplasm] → ADP [cytoplasm] + L-cysteinylglycine [cytoplasm] + H+ [cytoplasm] + phosphate [cytoplasm]
   Genes: EUI_RS0100195 or EUI_RS0103250 or EUI_RS0103260 or EUI_RS0100185 or EUI_RS0100200 or EUI_RS0103255 or EUI_RS0100180 or EUI_RS0103275 or EUI_RS0104475 or EUI_RS0103270

30. CO2 Transporter via Diffusion
   CO2 [extracellular] ⇌ CO2 [cytoplasm]

31. cobalt transport in/out via permease (no H+)
   Co2+ [cytoplasm] ⇌ Co2+ [extracellular]
   Genes: EUI_RS0100970

32. Crotono-betaine ABC transport
   ATP [cytoplasm] + crotonobetaine [extracellular] + H2O [cytoplasm] → ADP [cytoplasm] + crotonobetaine [cytoplasm] + H+ [cytoplasm] + phosphate [cytoplasm]
   Genes: EUI_RS0102400 and EUI_RS0102405 and EUI_RS0102400

33. diacetyl transport out via proton antiport
   Diacetyl [cytoplasm] + H+ [extracellular] → Diacetyl [extracellular] + H+ [cytoplasm]

34. Dextrin uptake via ABC transporter
   ATP [cytoplasm] + Dextrin [extracellular] + H2O [cytoplasm] → ADP [cytoplasm] + Dextrin [cytoplasm] + H+ [cytoplasm] + phosphate [cytoplasm]

35. Gemcitabine (2,2-difluorodeoxycytidine) Purine nucleoside ABC transporter
   ATP [cytoplasm] + Gemcitabine [extracellular] + H2O [cytoplasm] → ADP [cytoplasm] + Gemcitabine [cytoplasm] + H+ [cytoplasm] + phosphate [cytoplasm]
   Genes: 927691.3.120_26.peg or 927691.3.121_23.peg or 927691.3.122_26.peg or 927691.3.123_22.peg

36. 2,2-Difluorodeoxyuridine export
   2,2-Difluorodeoxyuridine [cytoplasm] → 2,2-Difluorodeoxyuridine [extracellular]
   Genes: 927691.3.120_26.peg or 927691.3.121_23.peg or 927691.3.122_26.peg or 927691.3.123_22.peg

37. Deoxyribose transport via ABC system
   ATP [cytoplasm] + 2-deoxy-D-ribose [extracellular] + H2O [cytoplasm] → ADP [cytoplasm] + 2-deoxy-D-ribose [cytoplasm] + H+ [cytoplasm] + phosphate [cytoplasm]
   Genes: unknown genes and EUI_RS0102190

38. D-Lactate Transport via Proton Symport
   H+ [extracellular] + D-lactate [extracellular] ⇌ H+ [cytoplasm] + D-lactate [cytoplasm]

39. ethanol reversible transport via proton symport
   Ethanol [extracellular] + H+ [extracellular] ⇌ Ethanol [cytoplasm] + H+ [cytoplasm]

40. iron (II) transport via ABC system
   ATP [cytoplasm] + Fe2+ [extracellular] + H2O [cytoplasm] → ADP [cytoplasm] + Fe2+ [cytoplasm] + H+ [cytoplasm] + phosphate [cytoplasm]

41. iron (III) transport via ABC system, EC 3.6.3.30
   ATP [cytoplasm] + Fe3+ [extracellular] + H2O [cytoplasm] → ADP [cytoplasm] + Fe3+ [cytoplasm] + H+ [cytoplasm] + phosphate [cytoplasm]

42. Folate Transport by ABCa11
   ATP [cytoplasm] + Folate [cytoplasm] + H2O [cytoplasm] → ADP [cytoplasm] + Folate [extracellular] + H+ [cytoplasm] + phosphate [cytoplasm]
   Genes: 927691.3.1898_27.peg or 927691.3.1899_27.peg or 927691.3.5_25.peg

43. D-fructose transport via PEP:Pyr PTS
   D-Fructose [extracellular] + Phosphoenolpyruvate [cytoplasm] → D-Fructose 1-phosphate [cytoplasm] + Pyruvate [cytoplasm]
   Genes: EUI_RS0104415 and EUI_RS0106315 and EUI_RS0106315 and EUI_RS0106315 and unknown gene

44. Galactitol transport via PEP:Pyr PTS
   galactitol [extracellular] + Phosphoenolpyruvate [cytoplasm] → Galactitol 1-phosphate [cytoplasm] + Pyruvate [cytoplasm]
   Genes: EUI_RS0104415 and unknown genes

45. Galactose Transport (Uniport)
   D-Galactose [extracellular] ⇌ D-Galactose [cytoplasm]

46. D-Galactose Transport via Proton Symport
   D-Galactose [extracellular] + 2 H+ [extracellular] → D-Galactose [cytoplasm] + 2 H+ [cytoplasm]
   Genes: EUI_RS0103070

47. D-glucosamine transport via PEP:Pyr PTS
   D-Glucosamine [extracellular] + Phosphoenolpyruvate [cytoplasm] → D-Glucosamine 6-phosphate [cytoplasm] + Pyruvate [cytoplasm]
   Genes: EUI_RS0104415 and unknown gene

48. gbbtn[c] ABC transport
   ATP [cytoplasm] + gamma-butyrobetaine [extracellular] + H2O [cytoplasm] → ADP [cytoplasm] + gamma-butyrobetaine [cytoplasm] + H+ [cytoplasm] + phosphate [cytoplasm]
   Genes: EUI_RS0102400 and EUI_RS0102400 and EUI_RS0102405

49. Glycoaldehydye reversible transport
   glycolaldehyde [extracellular] ⇌ glycolaldehyde [cytoplasm]

50. D-gluconate transport via proton symport, reversible
   D-gluconate [extracellular] + H+ [extracellular] ⇌ D-gluconate [cytoplasm] + H+ [cytoplasm]
   Genes: EUI_RS0105760 or EUI_RS0104985

51. D-glucose transport via ABC system, EC 3.6.3.17
   ATP [cytoplasm] + D-glucose [extracellular] + H2O [cytoplasm] → ADP [cytoplasm] + D-glucose [cytoplasm] + H+ [cytoplasm] + phosphate [cytoplasm]
   Genes: EUI_RS0108275 or EUI_RS0108735

52. D-glucose transport via PEP:Pyr PTS
   D-glucose [extracellular] + Phosphoenolpyruvate [cytoplasm] → D-Glucose 6-phosphate [cytoplasm] + Pyruvate [cytoplasm]
   Genes: unknown genes and EUI_RS0104415 and unknown genes

53. L-glutamine transport via ABC system, EC 3.6.3.21
   ATP [cytoplasm] + L-glutamine [extracellular] + H2O [cytoplasm] → ADP [cytoplasm] + L-glutamine [cytoplasm] + H+ [cytoplasm] + phosphate [cytoplasm]
   Genes: unknown gene and (EUI_RS0103290 or EUI_RS0100610) and (EUI_RS0100610 or EUI_RS0103280 or EUI_RS0103285)

54. Glycyl-L-asparagine transport via ABC system
   ATP [cytoplasm] + Glycyl-L-asparagine [extracellular] + H2O [cytoplasm] → ADP [cytoplasm] + Glycyl-L-asparagine [cytoplasm] + H+ [cytoplasm] + phosphate [cytoplasm]
   Genes: EUI_RS0103250 or EUI_RS0100195 or EUI_RS0103260 or EUI_RS0100185 or EUI_RS0100200 or EUI_RS0103255 or EUI_RS0100180 or EUI_RS0103270 or EUI_RS0104475 or EUI_RS0103275

55. Glycyl-L-aspartate transport via ABC system
   ATP [cytoplasm] + Glycyl-L-aspartate [extracellular] + H2O [cytoplasm] → ADP [cytoplasm] + Glycyl-L-aspartate [cytoplasm] + H+ [cytoplasm] + phosphate [cytoplasm]
   Genes: EUI_RS0103250 or EUI_RS0100195 or EUI_RS0103260 or EUI_RS0100185 or EUI_RS0100200 or EUI_RS0103255 or EUI_RS0100180 or EUI_RS0103275 or EUI_RS0104475 or EUI_RS0103270

56. Glycine betaine transport via ABC system
   ATP [cytoplasm] + glycine betaine [extracellular] + H2O [cytoplasm] → ADP [cytoplasm] + glycine betaine [cytoplasm] + H+ [cytoplasm] + phosphate [cytoplasm]
   Genes: (EUI_RS0102400 and EUI_RS0102400 and EUI_RS0102405) or EUI_RS0102405

57. sn-Glycerol 3-phosphate transport via ABC system, EC 3.6.3.20
   ATP [cytoplasm] + Glycerol 3-phosphate [extracellular] + H2O [cytoplasm] → ADP [cytoplasm] + Glycerol 3-phosphate [cytoplasm] + H+ [cytoplasm] + phosphate [cytoplasm]
   Genes: EUI_RS0101670 or EUI_RS0108750 or EUI_RS0101665 or EUI_RS0101660

58. Gly-Cys ABC transporter
   ATP [cytoplasm] + Gly-Cys [extracellular] + H2O [cytoplasm] → ADP [cytoplasm] + Gly-Cys [cytoplasm] + H+ [cytoplasm] + phosphate [cytoplasm]
   Genes: EUI_RS0103250 or EUI_RS0100195 or EUI_RS0103260 or EUI_RS0100185 or EUI_RS0103255 or EUI_RS0100200 or EUI_RS0103270 or EUI_RS0104475 or EUI_RS0103275 or EUI_RS0100180

59. Glycerol Transport via Channel
   Glycerol [cytoplasm] ⇌ Glycerol [extracellular]
   Genes: EUI_RS0108935

60. Glycyl-L-glutamine transport via ABC system
   ATP [cytoplasm] + Glycyl-L-glutamine [extracellular] + H2O [cytoplasm] → ADP [cytoplasm] + Glycyl-L-glutamine [cytoplasm] + H+ [cytoplasm] + phosphate [cytoplasm]
   Genes: EUI_RS0103250 or EUI_RS0100195 or EUI_RS0100185 or EUI_RS0103260 or EUI_RS0100200 or EUI_RS0103255 or EUI_RS0103270 or EUI_RS0103275 or EUI_RS0104475 or EUI_RS0100180

61. Glycyl-L-glutamate transport via ABC system
   ATP [cytoplasm] + Glycyl-L-glutamate [extracellular] + H2O [cytoplasm] → ADP [cytoplasm] + Glycyl-L-glutamate [cytoplasm] + H+ [cytoplasm] + phosphate [cytoplasm]
   Genes: EUI_RS0100195 or EUI_RS0103250 or EUI_RS0100185 or EUI_RS0103260 or EUI_RS0100200 or EUI_RS0103255 or EUI_RS0100180 or EUI_RS0103275 or EUI_RS0104475 or EUI_RS0103270

62. Transport of Glycylleucine by the Apical Pept1 Amino Acid Transporters
   Glycylleucine [extracellular] + H+ [extracellular] → Glycylleucine [cytoplasm] + H+ [cytoplasm]
   Genes: EUI_RS0100195 or EUI_RS0103250 or EUI_RS0103260 or EUI_RS0100185 or EUI_RS0103255 or EUI_RS0100200 or EUI_RS0103270 or EUI_RS0103275 or EUI_RS0104475 or EUI_RS0100180

63. Glycyl-L-methionine transport via ABC system
   ATP [cytoplasm] + Glycyl-L-methionine [extracellular] + H2O [cytoplasm] → ADP [cytoplasm] + Glycyl-L-methionine [cytoplasm] + H+ [cytoplasm] + phosphate [cytoplasm]
   Genes: EUI_RS0103250 or EUI_RS0100195 or EUI_RS0100185 or EUI_RS0103260 or EUI_RS0100200 or EUI_RS0103255 or EUI_RS0103275 or EUI_RS0104475 or EUI_RS0103270 or EUI_RS0100180

64. Glycyl-L-phenylalanine transport via ABC system
   ATP [cytoplasm] + Glycylphenylalanine [extracellular] + H2O [cytoplasm] → ADP [cytoplasm] + Glycylphenylalanine [cytoplasm] + H+ [cytoplasm] + phosphate [cytoplasm]
   Genes: EUI_RS0103250 or EUI_RS0100195 or EUI_RS0100185 or EUI_RS0103260 or EUI_RS0103255 or EUI_RS0100200 or EUI_RS0103270 or EUI_RS0103275 or EUI_RS0104475 or EUI_RS0100180

65. Glycyl-L-proline transport via ABC system
   ATP [cytoplasm] + Glycylproline [extracellular] + H2O [cytoplasm] → ADP [cytoplasm] + Glycylproline [cytoplasm] + H+ [cytoplasm] + phosphate [cytoplasm]
   Genes: EUI_RS0100195 or EUI_RS0103250 or EUI_RS0100185 or EUI_RS0103260 or EUI_RS0100200 or EUI_RS0103255 or EUI_RS0104475 or EUI_RS0103275 or EUI_RS0103270 or EUI_RS0100180

66. Glycyl-L-tyrosine transport via ABC system
   ATP [cytoplasm] + Glycyl-L-tyrosine [extracellular] + H2O [cytoplasm] → ADP [cytoplasm] + Glycyl-L-tyrosine [cytoplasm] + H+ [cytoplasm] + phosphate [cytoplasm]
   Genes: EUI_RS0100195 or EUI_RS0103250 or EUI_RS0100185 or EUI_RS0103260 or EUI_RS0100200 or EUI_RS0103255 or EUI_RS0103270 or EUI_RS0104475 or EUI_RS0103275 or EUI_RS0100180

67. Glycine Reversible Transport via Proton Symport
   Glycine [extracellular] + H+ [extracellular] ⇌ Glycine [cytoplasm] + H+ [cytoplasm]
   Genes: 927691.3.937_7.peg

68. H2O Transport via Diffusion
   H2O [extracellular] ⇌ H2O [cytoplasm]

69. Heme transport via ABC system, EC 3.6.3.41
   ATP [cytoplasm] + H2O [cytoplasm] + Protoheme [extracellular] → ADP [cytoplasm] + H+ [cytoplasm] + Protoheme [cytoplasm] + phosphate [cytoplasm]

70. Mercury (Hg+2) ABC transporter
   ATP [cytoplasm] + H2O [cytoplasm] + Hg2+ [cytoplasm] → ADP [cytoplasm] + H+ [cytoplasm] + Hg2+ [extracellular] + phosphate [cytoplasm]
   Genes: EUI_RS0102025 or EUI_RS0102665

71. Transport of L-Histidine by Y+ Transporter
   L-histidine [cytoplasm] ⇌ L-histidine [extracellular]
   Genes: 927691.3.1606_16.peg or 927691.3.1721_16.peg

72. Hydroxymethylpyrimidine transport via ABC
   4-Amino-5-hydroxymethyl-2-methylpyrimidine [extracellular] + ATP [cytoplasm] + H2O [cytoplasm] → 4-Amino-5-hydroxymethyl-2-methylpyrimidine [cytoplasm] + ADP [cytoplasm] + H+ [cytoplasm] + phosphate [cytoplasm]
   Genes: 927691.3.717_26.peg or 927691.3.718_29.peg or 927691.3.719_28.peg

73. Hypoxanthine Transport
   Hypoxanthine [extracellular] ⇌ Hypoxanthine [cytoplasm]
   Genes: EUI_RS0107855 or EUI_RS0104125

74. L-isoleucine reversible transport via proton symport
   H+ [extracellular] + L-isoleucine [extracellular] ⇌ H+ [cytoplasm] + L-isoleucine [cytoplasm]

75. Lactulose transport via proton symport
   H+ [extracellular] + Lactulose [extracellular] ⇌ H+ [cytoplasm] + Lactulose [cytoplasm]

76. Lactose transport via proton symport
   H+ [extracellular] + Lactose [extracellular] ⇌ H+ [cytoplasm] + Lactose [cytoplasm]
   Genes: EUI_RS0105970

77. maltohexaose transport via ABC system
   ATP [cytoplasm] + H2O [cytoplasm] + Maltohexaose [extracellular] → ADP [cytoplasm] + H+ [cytoplasm] + Maltohexaose [cytoplasm] + phosphate [cytoplasm]
   Genes: EUI_RS0108285 or EUI_RS0108290 or EUI_RS0108735 or EUI_RS0108280

78. Maltotriose transport via ABC system, EC 3.6.3
   ATP [cytoplasm] + H2O [cytoplasm] + maltotriose [extracellular] → ADP [cytoplasm] + H+ [cytoplasm] + maltotriose [cytoplasm] + phosphate [cytoplasm]
   Genes: EUI_RS0108290 and EUI_RS0108735 and EUI_RS0108285 and EUI_RS0108280

79. maltose transport via ABC system, EC 3.6.3.19
   ATP [cytoplasm] + H2O [cytoplasm] + Maltose [extracellular] → ADP [cytoplasm] + H+ [cytoplasm] + Maltose [cytoplasm] + phosphate [cytoplasm]
   Genes: EUI_RS0108735 or EUI_RS0108735 or EUI_RS0108275 or (EUI_RS0108290 and EUI_RS0108280 and EUI_RS0108285)

80. maltose transport via PEP:Pyr PTS
   Maltose [extracellular] + Phosphoenolpyruvate [cytoplasm] → Maltose 6-phosphate [cytoplasm] + Pyruvate [cytoplasm]
   Genes: EUI_RS0104415 and unknown genes

81. mannotriose transport via ABC transporter
   ATP [cytoplasm] + H2O [cytoplasm] + mannotriose (beta-1,4) [extracellular] → ADP [cytoplasm] + H+ [cytoplasm] + mannotriose (beta-1,4) [cytoplasm] + phosphate [cytoplasm]

82. mannose transport via ABC transporter
   ATP [cytoplasm] + H2O [cytoplasm] + D-Mannose [extracellular] → ADP [cytoplasm] + H+ [cytoplasm] + D-Mannose [cytoplasm] + phosphate [cytoplasm]

83. D-mannose transport via PEP:Pyr PTS
   D-Mannose [extracellular] + Phosphoenolpyruvate [cytoplasm] → D-Mannose 6-phosphate [cytoplasm] + Pyruvate [cytoplasm]
   Genes: EUI_RS0104300 or (unknown gene and EUI_RS0104310 and EUI_RS0104310 and EUI_RS0104305 and EUI_RS0104415)

84. melibiose transport via ABC system (import)
   ATP [cytoplasm] + H2O [cytoplasm] + Melibiose [extracellular] → ADP [cytoplasm] + H+ [cytoplasm] + Melibiose [cytoplasm] + phosphate [cytoplasm]

85. L-methionyl-L-alanine transport via ABC system
   ATP [cytoplasm] + H2O [cytoplasm] + L-methionyl-L-alanine [extracellular] → ADP [cytoplasm] + H+ [cytoplasm] + L-methionyl-L-alanine [cytoplasm] + phosphate [cytoplasm]
   Genes: EUI_RS0100195 or EUI_RS0103250 or EUI_RS0103260 or EUI_RS0100185 or EUI_RS0100200 or EUI_RS0103255 or EUI_RS0100180 or EUI_RS0103270 or EUI_RS0104475 or EUI_RS0103275

86. D-methionine transport via ABC system
   ATP [cytoplasm] + H2O [cytoplasm] + D-Methionine [extracellular] → ADP [cytoplasm] + H+ [cytoplasm] + D-Methionine [cytoplasm] + phosphate [cytoplasm]
   Genes: (EUI_RS0103695 or EUI_RS0101155 or EUI_RS0103700) and EUI_RS0103715 and unknown gene

87. L-methionine S-oxide transport via ABC system
   ATP [cytoplasm] + H2O [cytoplasm] + L-Methionine Sulfoxide [extracellular] → ADP [cytoplasm] + H+ [cytoplasm] + L-Methionine Sulfoxide [cytoplasm] + phosphate [cytoplasm]
   Genes: (EUI_RS0103700 or EUI_RS0101155 or EUI_RS0103695) and EUI_RS0103715 and unknown gene

88. L-methionine R-oxide transport via ABC system
   ATP [cytoplasm] + H2O [cytoplasm] + L-methionine-R-sulfoxide [extracellular] → ADP [cytoplasm] + H+ [cytoplasm] + L-methionine-R-sulfoxide [cytoplasm] + phosphate [cytoplasm]
   Genes: unknown gene and (EUI_RS0103700 or EUI_RS0103695 or EUI_RS0101155) and EUI_RS0103715

89. L-methionine transport via ABC system
   ATP [cytoplasm] + H2O [cytoplasm] + L-methionine [extracellular] → ADP [cytoplasm] + H+ [cytoplasm] + L-methionine [cytoplasm] + phosphate [cytoplasm]
   Genes: 927691.3.196_23.peg or 927691.3.225_25.peg or 927691.3.560_28.peg or 927691.3.561_27.peg or 927691.3.562_26.peg or 927691.3.705_25.peg or 927691.3.706_25.peg or 927691.3.708_23.peg or 927691.3.709_24.peg

90. mannitol transport via PEP:Pyr PTS
   D-Mannitol [extracellular] + Phosphoenolpyruvate [cytoplasm] → D-Mannitol 1-phosphate [cytoplasm] + Pyruvate [cytoplasm]
   Genes: unknown genes and EUI_RS0104415 and unknown genes

91. manganese transport in via proton symport
   H+ [extracellular] + Mn2+ [extracellular] → H+ [cytoplasm] + Mn2+ [cytoplasm]
   Genes: EUI_RS0107265

92. Uptake of Nicotinic Acid
   Nicotinate [extracellular] → Nicotinate [cytoplasm]
   Genes: 927691.3.7.peg

93. Sodium Proton Antiporter (H:Na Is 1:1)
   H+ [extracellular] + Sodium [cytoplasm] ⇌ H+ [cytoplasm] + Sodium [extracellular]
   Genes: EUI_RS0104835 or EUI_RS0106760 or EUI_RS0100055 or WP_010016995.1 or (unknown gene and (EUI_RS0104835 or EUI_RS0106760 or WP_010016995.1 or EUI_RS0100055))

94. Transport of Ammonium ion, EC 3.2.1.18
   Ammonium [extracellular] ⇌ Ammonium [cytoplasm]

95. nickel transport via ABC system, EC 3.6.3.24
   ATP [cytoplasm] + H2O [cytoplasm] + nickel [extracellular] → ADP [cytoplasm] + H+ [cytoplasm] + nickel [cytoplasm] + phosphate [cytoplasm]
   Genes: EUI_RS0103095

96. NMN permease
   NMN [extracellular] → NMN [cytoplasm]
   Genes: 927691.3.1491_8.peg

97. O2 transport in via diffusion
   O2 [extracellular] → O2 [cytoplasm]

98. Lead (Pb+2) ABC transporter
   ATP [cytoplasm] + H2O [cytoplasm] + Lead [cytoplasm] → ADP [cytoplasm] + H+ [cytoplasm] + Lead [extracellular] + phosphate [cytoplasm]
   Genes: EUI_RS0102025 or EUI_RS0102665

99. L-phenylalanine reversible transport via proton symport
   H+ [extracellular] + L-phenylalanine [extracellular] ⇌ H+ [cytoplasm] + L-phenylalanine [cytoplasm]

100. phosphate transport via ABC system, EC 3.6.3.27
   ATP [cytoplasm] + H2O [cytoplasm] + phosphate [extracellular] → ADP [cytoplasm] + H+ [cytoplasm] + 2 phosphate [cytoplasm]
   Genes: (EUI_RS0106500 or EUI_RS0106505) and (EUI_RS0106530 or EUI_RS0106520) and EUI_RS0106510 and EUI_RS0106515

101. Pantothenate transport via ECF transporter
   ATP [cytoplasm] + H2O [cytoplasm] + (R)-Pantothenate [extracellular] → ADP [cytoplasm] + H+ [cytoplasm] + phosphate [cytoplasm] + (R)-Pantothenate [cytoplasm]
   Genes: 927691.3.1741.peg

102. Putrescine-ABC transport, EC 3.6.3.31
   ATP [cytoplasm] + H2O [cytoplasm] + Putrescine [extracellular] → ADP [cytoplasm] + H+ [cytoplasm] + phosphate [cytoplasm] + Putrescine [cytoplasm]
   Genes: EUI_RS0109660 and EUI_RS0109655 and unknown genes and EUI_RS0109645 and unknown gene and EUI_RS0109650

103. Pyridoxine transport via ECF transporter
   ATP [cytoplasm] + H2O [cytoplasm] + Pyridoxine [extracellular] → ADP [cytoplasm] + H+ [cytoplasm] + phosphate [cytoplasm] + Pyridoxine [cytoplasm]
   Genes: 927691.3.339_17.peg

104. raffinose transport via ABC system (import)
   ATP [cytoplasm] + H2O [cytoplasm] + Raffinose [extracellular] → ADP [cytoplasm] + H+ [cytoplasm] + phosphate [cytoplasm] + Raffinose [cytoplasm]

105. Riboflavin Transport (ATP Dependent)
   ATP [cytoplasm] + H2O [cytoplasm] + Riboflavin [extracellular] → ADP [cytoplasm] + H+ [cytoplasm] + phosphate [cytoplasm] + Riboflavin [cytoplasm]
   Genes: 927691.3.1619.peg

106. salicin transport via PEP:Pyr PTS
   Phosphoenolpyruvate [cytoplasm] + Salicin [extracellular] → Pyruvate [cytoplasm] + Salicin 6-phosphate [cytoplasm]
   Genes: unknown gene and EUI_RS0101735 and EUI_RS0101735 and EUI_RS0104415 and EUI_RS0101735

107. D sorbitol transport via PEPPyr PTS
   Phosphoenolpyruvate [cytoplasm] + D-glucitol [extracellular] → Pyruvate [cytoplasm] + D-Sorbitol 6-phosphate [cytoplasm]
   Genes: unknown genes and EUI_RS0104415 and unknown gene

108. Siroheme transport via ABC system
   ATP [cytoplasm] + H2O [cytoplasm] + Siroheme [extracellular] → ADP [cytoplasm] + H+ [cytoplasm] + phosphate [cytoplasm] + Siroheme [cytoplasm]

109. sulfate transport in via proton symport
   H+ [extracellular] + sulfate [extracellular] ⇌ H+ [cytoplasm] + sulfate [cytoplasm]

110. spermidine transport via ABC system, EC 3.6.3.31
   ATP [cytoplasm] + H2O [cytoplasm] + Spermidine [extracellular] → ADP [cytoplasm] + H+ [cytoplasm] + phosphate [cytoplasm] + Spermidine [cytoplasm]
   Genes: unknown genes and EUI_RS0109645 and EUI_RS0109650 and EUI_RS0109655 and EUI_RS0109660 and unknown gene

111. stachyose transport via ABC system (import)
   ATP [cytoplasm] + H2O [cytoplasm] + Stachyose [extracellular] → ADP [cytoplasm] + H+ [cytoplasm] + phosphate [cytoplasm] + Stachyose [cytoplasm]

112. Succinate transport via diffusion
   Succinate [cytoplasm] ⇌ Succinate [extracellular]

113. sucrose transport via PEP:Pyr PTS, EC 2.7.1.69
   Phosphoenolpyruvate [cytoplasm] + Sucrose [extracellular] → Pyruvate [cytoplasm] + Sucrose 6-phosphate [cytoplasm]
   Genes: unknown gene and EUI_RS0109215 and EUI_RS0109215 and EUI_RS0104415

114. thiamine transport via ABC system
   ATP [cytoplasm] + H2O [cytoplasm] + Thiamin [extracellular] → ADP [cytoplasm] + H+ [cytoplasm] + phosphate [cytoplasm] + Thiamin [cytoplasm]
   Genes: unknown gene and EUI_RS0103765 and EUI_RS0103760

115. trehalose transport via PEP:Pyr PTS, EC 2.7.1.69
   Phosphoenolpyruvate [cytoplasm] + Trehalose [extracellular] → Pyruvate [cytoplasm] + alpha,alpha-Trehalose 6-phosphate [cytoplasm]
   Genes: unknown gene and EUI_RS0102785 and EUI_RS0102785 and EUI_RS0104415

116. L-tryptophan reversible transport via proton symport
   H+ [extracellular] + L-tryptophan [extracellular] ⇌ H+ [cytoplasm] + L-tryptophan [cytoplasm]

117. uracil transport in via proton symport reversible
   H+ [extracellular] + uracil [extracellular] ⇌ H+ [cytoplasm] + uracil [cytoplasm]
   Genes: EUI_RS0107005

118. L-valine reversible transport via proton symport
   H+ [extracellular] + L-valine [extracellular] ⇌ H+ [cytoplasm] + L-valine [cytoplasm]

119. D-xylose transport via ABC system
   ATP [cytoplasm] + H2O [cytoplasm] + aldehydo-D-xylose [extracellular] → ADP [cytoplasm] + H+ [cytoplasm] + phosphate [cytoplasm] + aldehydo-D-xylose [cytoplasm]

120. D-Xylose Reversible Transport
   aldehydo-D-xylose [extracellular] ⇌ aldehydo-D-xylose [cytoplasm]
   Genes: EUI_RS0103070 or EUI_RS0100150 or EUI_RS0100110 or EUI_RS0107580 or EUI_RS0102070 or EUI_RS0105635 or (unknown gene and EUI_RS0108730)

121. Major Facilitator(MFS) TCDB:2.A.1.14.6
   Chloride [extracellular] ⇌ Chloride [cytoplasm]
   Genes: EUI_RS0103370 or WP_010016072.1

122. Major Facilitator (Mfs) Tcdb:2.A.18.8.1
   H+ [extracellular] + L-serine [extracellular] → H+ [cytoplasm] + L-serine [cytoplasm]
   Genes: 927691.3.937_13.peg

123. Copper transport via ABC system, EC 3.6.3.4
   ATP [cytoplasm] + Cu2+ [extracellular] + H2O [cytoplasm] → ADP [cytoplasm] + Cu2+ [cytoplasm] + H+ [cytoplasm] + phosphate [cytoplasm]
   Genes: EUI_RS0102025 or WP_036083147.1 or EUI_RS0102665

124. Copper export via ATPase, EC 3.6.3, 3.6.3.4
   ATP [cytoplasm] + Cu2+ [cytoplasm] + H2O [cytoplasm] → ADP [cytoplasm] + Cu2+ [extracellular] + H+ [cytoplasm] + phosphate [cytoplasm]
   Genes: WP_036083147.1 or EUI_RS0102025 or EUI_RS0102665

125. magnesium transport via ABC system, EC 3.6.3.2
   ATP [cytoplasm] + H2O [cytoplasm] + magnesium [extracellular] → ADP [cytoplasm] + H+ [cytoplasm] + magnesium [cytoplasm] + phosphate [cytoplasm]

126. magnesium transport in/out via permease (no H+)
   magnesium [cytoplasm] ⇌ magnesium [extracellular]
   Genes: WP_010016826.1 or EUI_RS0100970

127. D-ribose transport out via ABC system
   ATP [cytoplasm] + H2O [cytoplasm] + D-ribose [cytoplasm] → ADP [cytoplasm] + H+ [cytoplasm] + phosphate [cytoplasm] + D-ribose [extracellular]
   Genes: unknown gene and EUI_RS0102190 and unknown genes

128. D-ribose transport via ABC system, EC 3.6.3.17
   ATP [cytoplasm] + H2O [cytoplasm] + D-ribose [extracellular] → ADP [cytoplasm] + H+ [cytoplasm] + phosphate [cytoplasm] + D-ribose [cytoplasm]
   Genes: (unknown gene and EUI_RS0102190 and unknown genes or EUI_RS0102185

Subsystem: Transport, extracellular